Photosynthesis - Erythranthe guttata (spotted monkey flower)
KEGG pathway egt00195
Organism: Erythranthe guttata (spotted monkey flower) (Eukaryotes > Plants > Eudicots > Lopseed family)
Projected from a reference pathway through KEGG orthologs, so not all of it need apply to this organism.
Class: Metabolism > Energy metabolism

Reactions:
Plastoquinol + Oxidized plastocyanin => Plastoquinone + Reduced plastocyanin. Plastoquinol + 2 Oxidized plastocyanin + 2 H+ <=> Plastoquinone + 2 Reduced plastocyanin + 4 H+ (R03817, EC 7.1.1.6). Catalysed by cytochrome b6-f complex iron-sulfur subunit: PETC (105972065).

Other genes on the map:
105972371: oxygen-evolving enhancer protein 1, chloroplastic [K02716]
PPL1 (105949670): psbP-like protein 1, chloroplastic [K02717]
105951281: oxygen-evolving enhancer protein 2, chloroplastic-like [K02717]
PSBP-1 (105951864): LOW QUALITY PROTEIN: oxygen-evolving enhancer protein 2, chloroplastic-like [K02717]
PSBQA (105968718): oxygen-evolving enhancer protein 3-1, chloroplastic [K08901]
PNSL3 (105948855): photosynthetic NDH subunit of lumenal location 3, chloroplastic [K08901]
PNSL2 (105974796): photosynthetic NDH subunit of lumenal location 2, chloroplastic [K08901]
PSBR (105962122): photosystem II 10 kDa polypeptide, chloroplastic [K03541]
105973008: photosystem II 22 kDa protein, chloroplastic-like [K03542]
105974401: photosystem II 22 kDa protein, chloroplastic-like [K03542]
PSBW (105952560): photosystem II reaction center W protein, chloroplastic [K02721]
PSBY (105974735): photosystem II core complex proteins psbY, chloroplastic [K02723]
PSB27 (105970608): photosystem II repair protein PSB27-H1, chloroplastic [K08902]
PSB28 (105951777): photosystem II reaction center PSB28 protein, chloroplastic isoform X1 [K08903]
105953333: photosystem I reaction center subunit II, chloroplastic-like [K02692]
105961787: photosystem I reaction center subunit II, chloroplastic-like [K02692]
PSAE-2 (105950213): photosystem I reaction center subunit IV, chloroplastic [K02693]
PSAE-1 (105951607): photosystem I reaction center subunit IV B, chloroplastic [K02693]
PSAF (105948794): photosystem I reaction center subunit III, chloroplastic [K02694]
PSAG (105968847): photosystem I reaction center subunit V, chloroplastic [K08905]
105972287: photosystem I reaction center subunit VI, chloroplastic-like [K02695]
PSAH-1 (105975671): photosystem I reaction center subunit VI, chloroplastic-like [K02695]
PSAK (105948882): photosystem I reaction center subunit psaK, chloroplastic [K02698]
PSAL (105965767): photosystem I reaction center subunit XI, chloroplastic [K02699]
PSAN (105973219): photosystem I reaction center subunit N, chloroplastic [K02701]
PSAO (105967889): photosystem I subunit O [K14332]
DRT112 (105959608): plastocyanin-like [K02638]
PETE1 (105950756): plastocyanin-like [K02638]
105970077: ferredoxin-A-like [K02639]
105970098: ferredoxin, root R-B1-like [K02639]
105959059: ferredoxin, root R-B1-like [K02639]
105960179: ferredoxin-A-like [K02639]
FDC1 (105961888): ferredoxin [K02639]
105962920: ferredoxin, root R-B1-like [K02639]
105977578: ferredoxin, root R-B2-like [K02639]
FDC2 (105978095): ferredoxin [K02639]
105948777: ferredoxin--NADP reductase, root isozyme, chloroplastic-like [K02641; EC 1.18.1.2]
RFNR2 (105951336): ferredoxin--NADP reductase, root-type isozyme, chloroplastic [K02641; EC 1.18.1.2]
FNR1 (105965082): ferredoxin--NADP reductase, leaf-type isozyme, chloroplastic [K02641; EC 1.18.1.2]
CYTC6A (105950915): cytochrome c6, chloroplastic [K08906]
ATPC1 (105968748): ATP synthase gamma chain, chloroplastic [K02115]
105962033: ATP synthase gamma chain, chloroplastic-like [K02115]
ATPD (105950977): ATP synthase delta chain, chloroplastic [K02113]
105963938: uncharacterized protein LOC105963938 [K02113]
PDE334 (105977085): ATP synthase subunit b', chloroplastic [K02109]
